Cytoskeleton organisation > microfilament network > actin-membrane compartment interaction > NET-type actin-membrane nexus protein families > actin-binding protein (NET1)
Ananas comosus, MapMan bin assignment (PLAZA 5.0)

Identifier: 20.2.5.1.1
Parent bin: Cytoskeleton organisation > microfilament network > actin-membrane compartment interaction > NET-type actin-membrane nexus protein families

Genes assigned to this bin (2):
- LOC109713219 (protein NETWORKED 1A-like)
- LOC109720917 (protein NETWORKED 1A)
